Organism: Chryseobacterium flavum. Proteins placed by automatic annotation (unreviewed entries).

Member: glucose-6-phosphate isomerase (EC 5.3.1.9). Genes: pgi (DRF59_04565, A0A3D9CRD6)
  alpha-D-glucose 6-phosphate = beta-D-fructose 6-phosphate [RHEA:11816]
Member: triose-phosphate isomerase (EC 5.3.1.1). Genes: tpiA (DRF59_17255, A0A3D9CHR4)
  D-glyceraldehyde 3-phosphate = dihydroxyacetone phosphate [RHEA:18585]
Member: phosphoenolpyruvate carboxykinase (ATP) (EC 4.1.1.49). Genes: pckA (DRF59_19815, A0A3D9CG57), pckA (DRF59_02910, A0A3D9CT79)
  oxaloacetate + ATP = phosphoenolpyruvate + ADP + CO2 [RHEA:18617]

Pathway: gluconeogenesis (carbohydrate biosynthesis) in Chryseobacterium flavum.
